# Degradation of flavonoids - Niveibacterium microcysteis
KEGG pathway niv00946
Organism: Niveibacterium microcysteis (Prokaryotes > Bacteria > Betaproteobacteria > Niveibacterium)
The steps and any description are KEGG's general ones. This genome's genes are matched to them by orthology.
Class: Metabolism > Biosynthesis of other secondary metabolites

Flavonoids are polyphenolic compounds with the C6-C3-C6 skeleton structure. Natural flavonoids, including their O-glycoside and C-glycoside forms, are synthesized as plant secondary metabolites and thus ubiquitously found in foods of plant origin. Because of the potential health benefits of dietary flavonoids, there has been much interest in characterizing the involvement of gut microbiome and identifying key metabolites and their interactions. For example, equol metabolized from soy products is known to have estrogenic activity.

Reactions:
  Daidzin => Daidzein. Daidzin + H2O <=> Daidzein + beta-D-Glucose (R13051, EC 3.2.1.21). Catalysed by beta-glucosidase: JY500_05295; beta-glucosidase: JY500_00860, JY500_19310.
  Genistin => Genistein. Genistin + H2O <=> Genistein + beta-D-Glucose (R13052, EC 3.2.1.21). Catalysed by beta-glucosidase: JY500_05295; beta-glucosidase: JY500_00860, JY500_19310.
  Isoquercitrin => Quercetin. Isoquercitrin + H2O <=> Quercetin + beta-D-Glucose (R13065, EC 3.2.1.21). Catalysed by beta-glucosidase: JY500_05295; beta-glucosidase: JY500_00860, JY500_19310.
  Naringenin 7-O-beta-D-glucoside => Naringenin. Naringenin 7-O-beta-D-glucoside + H2O <=> Naringenin + beta-D-Glucose (R13081, EC 3.2.1.21). Catalysed by beta-glucosidase: JY500_05295; beta-glucosidase: JY500_00860, JY500_19310.
